UMP biosynthesis via salvage pathway in Rhodococcus ruber BKS 20-38

Class: Pyrimidine metabolism. Proteins placed by automatic annotation (unreviewed entries).

Sub-pathway: UMP from uracil
Step 1 of 1: uracil phosphoribosyltransferase (EC 2.4.2.9). Genes: upp (G352_08102, M2ZYP2)
  UMP + diphosphate = 5-phospho-alpha-D-ribose 1-diphosphate + uracil [RHEA:13017]
